Molybdopterin biosynthesis in Komagataeibacter diospyri

Class: Cofactor biosynthesis. Proteins placed by automatic annotation (unreviewed entries).

Member: molybdopterin synthase (EC 2.8.1.12). Genes: moaE (MSKU9_1015, A0A4P5NRU1), MSKU9_0123 (A0A4V0WM04)
  2 [molybdopterin-synthase sulfur-carrier protein]-C-terminal-Gly-aminoethanethioate + cyclic pyranopterin phosphate + H2O = molybdopterin + 2 [molybdopterin-synthase sulfur-carrier protein]-C-terminal Gly-Gly + 2 H(+) [RHEA:26333]
Member: molybdopterin molybdotransferase (EC 2.10.1.1). Genes: moeA (MSKU9_0909, A0A4P5NMA8)
  adenylyl-molybdopterin + molybdate = Mo-molybdopterin + AMP + H(+) [RHEA:35047]
Member: GTP 3',8-cyclase (EC 4.1.99.22). Genes: moaA (MSKU9_0120, A0A4P5NKH3), moaA (MSKU9_0886, A0A4P5NT89)
  GTP + AH2 + S-adenosyl-L-methionine = (8S)-3',8-cyclo-7,8-dihydroguanosine 5'-triphosphate + 5'-deoxyadenosine + L-methionine + A + H(+) [RHEA:49576]
Member: cyclic pyranopterin monophosphate synthase (EC 4.6.1.17). Genes: moaC (MSKU9_1083, A0A4V0WMA0)
  (8S)-3',8-cyclo-7,8-dihydroguanosine 5'-triphosphate = cyclic pyranopterin phosphate + diphosphate [RHEA:49580]
Other members. Genes: moaB (MSKU9_1832, A0A4P5NUY0)
